Organism: Trichinella britovi. Proteins placed by automatic annotation (unreviewed entries).

Sub-pathway: (S)-lactate from pyruvate
Step 1 of 1: L-lactate dehydrogenase (EC 1.1.1.27). Genes: ldh-1 (T03_3120, A0A0V1D963)
  (S)-lactate + NAD(+) = pyruvate + NADH + H(+) [RHEA:23444]

Pathway: pyruvate fermentation to lactate (fermentation) in Trichinella britovi.
